MapMan bin: Chromatin organisation > nucleosome remodeling > other chromatin remodeling activities > SSO1653-like group > chromatin remodeling factor (Mot1)
Species: Chenopodium quinoa
Database: MapMan bin assignment (PLAZA 5.0)
Identifier: 12.4.8.2.2
Parent bin: Chromatin organisation > nucleosome remodeling > other chromatin remodeling activities > SSO1653-like group

Genes assigned to this bin (2):
- LOC110693577 (TATA-binding protein-associated factor BTAF1-like)
- AUR62016963
